MapMan bin: Lipid metabolism > sphingolipid metabolism > ceramide biosynthesis > serine C-palmitoyltransferase activity > serine C-palmitoyltransferase complex > catalytic subunit LCB2
Species: Glycine max
Database: MapMan bin assignment (MapMan store resource 533)
Identifier: 5.4.1.1.1.2
Parent bin: Lipid metabolism > sphingolipid metabolism > ceramide biosynthesis > serine C-palmitoyltransferase activity > serine C-palmitoyltransferase complex

Genes assigned to this bin (2):
- LOC100789635 (long chain base biosynthesis protein 2a)
- LOC100803194 (long chain base biosynthesis protein 2a)
